TES: predicted functional interactions
Reactome functional interaction network. Organism: Homo sapiens.

TES has a predicted functional interaction (classifier score) with TGFB1I1 (0.88).